Organism: Cellulomonas aerilata. Proteins placed by automatic annotation (unreviewed entries).

Sub-pathway: L-glutamate 5-semialdehyde from L-glutamate
Step 1 of 2: glutamate 5-kinase (EC 2.7.2.11). Genes: proB (CAE01nite_35090, A0A512DH22)
  L-glutamate + ATP = L-glutamyl 5-phosphate + ADP [RHEA:14877]
Step 2 of 2: glutamate-5-semialdehyde dehydrogenase (EC 1.2.1.41). Genes: proA (CAE01nite_35100, A0A512DH41)
  L-glutamate 5-semialdehyde + phosphate + NADP(+) = L-glutamyl 5-phosphate + NADPH + H(+) [RHEA:19541]

Sub-pathway: L-proline from L-glutamate 5-semialdehyde
Step 1 of 1: pyrroline-5-carboxylate reductase (EC 1.5.1.2). Genes: proC (CAE01nite_04770, A0A512D8C7)
  L-proline + NADP(+) = (S)-1-pyrroline-5-carboxylate + NADPH + 2 H(+) [RHEA:14109]
  L-proline + NAD(+) = (S)-1-pyrroline-5-carboxylate + NADH + 2 H(+) [RHEA:14105]

Not placed at a step:
Other members. Genes: CAE01nite_22640 (A0A512DDJ2)

Pathway: L-proline biosynthesis (amino-acid biosynthesis) in Cellulomonas aerilata.
